Murein Recycling in Halomonas salina B6
Subsystem of EMBL GEMs Halomonas salina B6, a genome-scale metabolic model of Halomonas salina B6. It holds 28 reactions and 20 genes.
The model file names no subsystems; reactions are grouped by the subsystem or pathway that their identifiers have in BiGG, VMH, KEGG or MetaCyc, so a group may be only a fragment of its pathway.

1. D-alanine-D-alanine dipeptidase (ALAALAD), EC 3.4.13.22
   D-Alanyl-D-alanine + H2O → 2 D-Alanine  (cytosol)
   Genes: WP_082042692.1

2. L-alanyl-gamma-L-glutamate peptidase (LALGP), EC 3.4.13.18
   L-alanine-L-glutamate + H2O → L-Alanine + L-Glutamate  (cytosol)
   Genes: WP_040183971.1

3. Murein D,D-endopeptidase (murein5px4p) (periplasm) (MDDEP3pp)
   H2O + Two disacharide linked murein units, pentapeptide crosslinked tetrapeptide (A2pm->D-ala) (middle of chain) → Two linked disacharide pentapeptide and tetrapeptide murein units (uncrosslinked, middle of chain)  (periplasm)
   Genes: WP_040183994.1

4. Murein D,D-endopeptidase (murein4px4px4p) (periplasm) (MDDEP4pp)
   H2O + Three disacharide linked murein units (tetrapeptide crosslinked tetrapeptide (A2pm->D-ala) & tetrapeptide corsslinked tetrapeptide (A2pm->D-ala)) (middle of chain) → Three disacharide linked murein units (tetrapeptide crosslinked tetrapeptide (A2pm->D-ala), one uncrosslinked tetrapaptide) (middle of chain)  (periplasm)
   Genes: WP_040183994.1

5. Murein lytic transglycosylase (murein4px4p4p) (periplasm) (MLTGY4pp)
   Three disacharide linked murein units (tetrapeptide crosslinked tetrapeptide (A2pm->D-ala), one uncrosslinked tetrapaptide) (middle of chain) → N-Acetyl-D-glucosamine(anhydrous)N-Acetylmuramyl-tetrapeptide + Two disacharide linked murein units, tetrapeptide corsslinked tetrapeptide (A2pm->D-ala) (middle of chain)  (periplasm)
   Genes: WP_040185494.1 or WP_040186233.1 or WP_040186857.1 or WP_040187861.1 or WP_098180702.1

6. N-Acetyl-D-glucosamine(anhydrous)N-Acetylmuramyl-tetrapeptide amidase (periplasm) (AGM4PApp)
   N-Acetyl-D-glucosamine(anhydrous)N-Acetylmuramyl-tetrapeptide + H2O → L-alanine-D-glutamate-meso-2,6-diaminoheptanedioate-D-alanine + N-Acetyl-D-glucosamine(anhydrous)N-Acetylmuramic acid  (periplasm)
   Genes: WP_052448937.1

7. GlcNAc-anhMurNAc transport in via proton symport (periplasm) (AGMt2pp)
   N-Acetyl-D-glucosamine(anhydrous)N-Acetylmuramic acid [periplasm] + H+ [periplasm] → N-Acetyl-D-glucosamine(anhydrous)N-Acetylmuramic acid [cytosol] + H+ [cytosol]
   Genes: WP_040187398.1

8. N-Acetyl-D-glucosamine(anhydrous)N-Acetylmuramyl beta -1,4-N-acetylglucosaminidase (AGMH)
   N-Acetyl-D-glucosamine(anhydrous)N-Acetylmuramic acid + H2O → N-Acetyl-D-glucosamine + 1,6-anhydrous-N-Acetylmuramate  (cytosol)
   Genes: WP_040187129.1

9. N-acetylglucosamine kinase (ACGAMK), EC 2.7.1.59
   N-Acetyl-D-glucosamine + ATP → N-Acetyl-D-glucosamine 6-phosphate + ADP + H+  (cytosol)

10. 1,6-anhydrous-N-Acetylmuramate kinase (ANHMK)
   1,6-anhydrous-N-Acetylmuramate + ATP + H2O → N-acetylmuramate 6-phosphate + ADP + H+  (cytosol)
   Genes: WP_040183936.1

11. GlcNAc-anhMurNAc tetrapeptide transport in via proton symport (periplasm) (AGM4Pt2pp)
   N-Acetyl-D-glucosamine(anhydrous)N-Acetylmuramyl-tetrapeptide [periplasm] + H+ [periplasm] → N-Acetyl-D-glucosamine(anhydrous)N-Acetylmuramyl-tetrapeptide [cytosol] + H+ [cytosol]
   Genes: WP_040187398.1

12. N-Acetyl-D-glucosamine(anhydrous)N-Acetylmuramyl-tetrapeptide amidase (AGM4PA)
   N-Acetyl-D-glucosamine(anhydrous)N-Acetylmuramyl-tetrapeptide + H2O → L-alanine-D-glutamate-meso-2,6-diaminoheptanedioate-D-alanine + N-Acetyl-D-glucosamine(anhydrous)N-Acetylmuramic acid  (cytosol)
   Genes: WP_040185405.1

13. UDP-N-acetylmuramate:L-alanyl-gamma-D-glutamyl-meso-diaminopimelate-D-alanine ligase (UM4PL)
   L-alanine-D-glutamate-meso-2,6-diaminoheptanedioate-D-alanine + ATP + UDP-N-acetylmuramate → ADP + H+ + Phosphate + UDP-N-acetylmuramoyl-L-alanyl-D-gamma-glutamyl-meso-2,6-diaminopimelate-D-alanine  (cytosol)
   Genes: WP_040186218.1

14. UDP-N-acetylmuramoyl-L-alanyl-D-gamma-glutamyl-meso-2,6-diaminopimelate-D-alanine L,D-carboxypeptidase (UM4PCP)
   H2O + UDP-N-acetylmuramoyl-L-alanyl-D-gamma-glutamyl-meso-2,6-diaminopimelate-D-alanine → D-Alanine + UDP-N-acetylmuramoyl-L-alanyl-D-gamma-glutamyl-meso-2,6-diaminopimelate  (cytosol)

15. N-Acetyl-D-glucosamine(anhydrous)N-Acetylmuramyl-tetrapeptide beta -1,4-N-acetylglucosaminidase (AGM4PH)
   N-Acetyl-D-glucosamine(anhydrous)N-Acetylmuramyl-tetrapeptide + H2O → N-Acetyl-D-glucosamine + 1,6-anhydrous-N-Acetylmuramyl-tetrapeptide  (cytosol)
   Genes: WP_040187129.1

16. Anhydrous-N-Acetylmuramyl-tetrapeptide amidase (AM4PA)
   1,6-anhydrous-N-Acetylmuramyl-tetrapeptide + H2O → L-alanine-D-glutamate-meso-2,6-diaminoheptanedioate-D-alanine + 1,6-anhydrous-N-Acetylmuramate  (cytosol)
   Genes: WP_040185405.1

17. Murein D,D-endopeptidase (murein4px4p) (periplasm) (MDDEP1pp)
   H2O + Two disacharide linked murein units, tetrapeptide corsslinked tetrapeptide (A2pm->D-ala) (middle of chain) → Two linked disacharide tetrapeptide murein units (uncrosslinked, middle of chain)  (periplasm)
   Genes: WP_040183994.1

18. Murein lytic transglycosylase (murein4p4p) (periplasm) (MLTGY1pp)
   Two linked disacharide tetrapeptide murein units (uncrosslinked, middle of chain) → 2 N-Acetyl-D-glucosamine(anhydrous)N-Acetylmuramyl-tetrapeptide  (periplasm)
   Genes: WP_040185494.1 or WP_040186233.1 or WP_040186857.1 or WP_040187861.1 or WP_098180702.1

19. Murein L,D-endopeptidase (murein3px3p) (periplasm) (MLDEP1pp)
   H2O + Two disacharide linked murein units, tripeptide crosslinked tripeptide (A2pm->A2pm) (middle of chain) → Two linked disacharide tripeptide murein units (uncrosslinked, middle of chain)  (periplasm)
   Genes: WP_040183997.1 or WP_040185694.1 or WP_040187505.1 or WP_052448541.1 or WP_052448886.1 or WP_098180681.1

20. Murein lytic transglycosylase (murein3p3p) (periplasm) (MLTGY3pp)
   Two linked disacharide tripeptide murein units (uncrosslinked, middle of chain) → 2 N-Acetyl-D-glucosamine(anhydrous)N-Acetylmuramyl-tripeptide  (periplasm)
   Genes: WP_040185494.1 or WP_040186233.1 or WP_040186857.1 or WP_040187861.1 or WP_098180702.1

21. N-Acetyl-D-glucosamine(anhydrous)N-Acetylmuramyl-tripeptide amidase (periplasm) (AGM3PApp)
   N-Acetyl-D-glucosamine(anhydrous)N-Acetylmuramyl-tripeptide + H2O → L-alanine-D-glutamate-meso-2,6-diaminoheptanedioate + N-Acetyl-D-glucosamine(anhydrous)N-Acetylmuramic acid  (periplasm)
   Genes: WP_052448937.1

22. GlcNAc-anhMurNAc tripeptide transport in via proton symport (periplasm) (AGM3Pt2pp)
   N-Acetyl-D-glucosamine(anhydrous)N-Acetylmuramyl-tripeptide [periplasm] + H+ [periplasm] → N-Acetyl-D-glucosamine(anhydrous)N-Acetylmuramyl-tripeptide [cytosol] + H+ [cytosol]
   Genes: WP_040187398.1

23. N-Acetyl-D-glucosamine(anhydrous)N-Acetylmuramyl-tripeptide amidase (AGM3PA)
   N-Acetyl-D-glucosamine(anhydrous)N-Acetylmuramyl-tripeptide + H2O → L-alanine-D-glutamate-meso-2,6-diaminoheptanedioate + N-Acetyl-D-glucosamine(anhydrous)N-Acetylmuramic acid  (cytosol)
   Genes: WP_040185405.1

24. UDP-N-acetylmuramate:L-alanyl-gamma-D-glutamyl-meso-diaminopimelate ligase (UM3PL)
   L-alanine-D-glutamate-meso-2,6-diaminoheptanedioate + ATP + UDP-N-acetylmuramate → ADP + H+ + Phosphate + UDP-N-acetylmuramoyl-L-alanyl-D-gamma-glutamyl-meso-2,6-diaminopimelate  (cytosol)
   Genes: WP_040186218.1

25. N-Acetyl-D-glucosamine(anhydrous)N-Acetylmuramyl-tripeptide beta -1,4-N-acetylglucosaminidase (AGM3PH)
   N-Acetyl-D-glucosamine(anhydrous)N-Acetylmuramyl-tripeptide + H2O → N-Acetyl-D-glucosamine + 1,6-anhydrous-N-Acetylmuramyl-tripeptide  (cytosol)
   Genes: WP_040187129.1

26. Anhydrous-N-Acetylmuramyl-tripeptide amidase (AM3PA)
   1,6-anhydrous-N-Acetylmuramyl-tripeptide + H2O → L-alanine-D-glutamate-meso-2,6-diaminoheptanedioate + 1,6-anhydrous-N-Acetylmuramate  (cytosol)
   Genes: WP_040185405.1

27. Murein L,D-endopeptidase (murein5px3p) (periplasm) (MLDEP2pp)
   H2O + Two disacharide linked murein units, pentapeptide corsslinked tripeptide (A2pm->A2pm) (middle of chain) → Two linked disacharide pentapeptide and tripeptide murein units (uncrosslinked, middle of chain)  (periplasm)
   Genes: WP_040183997.1 or WP_040185694.1 or WP_040187505.1 or WP_052448541.1 or WP_052448886.1 or WP_098180681.1

28. Murein lytic transglycosylase (murein4p3p) (periplasm) (MLTGY2pp)
   Two linked disacharide tetrapeptide and tripeptide murein units (uncrosslinked, middle of chain) → N-Acetyl-D-glucosamine(anhydrous)N-Acetylmuramyl-tripeptide + N-Acetyl-D-glucosamine(anhydrous)N-Acetylmuramyl-tetrapeptide  (periplasm)
   Genes: WP_040185494.1 or WP_040186233.1 or WP_040186857.1 or WP_040187861.1 or WP_098180702.1

Genes: WP_040185405.1, WP_052448937.1, WP_040187129.1, WP_040187398.1, WP_082042692.1, WP_040183936.1, WP_040183971.1, WP_040183994.1, WP_040183997.1, WP_040185694.1, WP_040187505.1, WP_052448541.1, WP_052448886.1, WP_098180681.1, WP_040185494.1, WP_040186233.1, WP_040186857.1, WP_040187861.1, WP_098180702.1, WP_040186218.1